A KEGG organism pathway
Organism: Stenotrophomonas pavanii (Prokaryotes > Bacteria > other Gammaproteobacteria > Stenotrophomonas)
The steps and any description are KEGG's general ones. This genome's genes are matched to them by orthology.
Only part of this genome's gene assignments is listed here.

Genes:
* secA (STNY_R06860): preprotein translocase subunit SecA [K03070; EC 7.4.2.8]
* secB (STNY_R01460): preprotein translocase subunit SecB [K03071]
* secD (STNY_R17290): preprotein translocase subunit SecD [K03072]
* secE (STNY_R08070): preprotein translocase subunit SecE [K03073]
* secF (STNY_R17300): preprotein translocase subunit SecF [K03074]
* secG (STNY_R30150): preprotein translocase subunit SecG [K03075]
* secY (STNY_R08400): preprotein translocase subunit SecY [K03076]
* lepB (STNY_R02280): signal peptidase I [K03100; EC 3.4.21.89]
* lepB (STNY_R31500): signal peptidase I [K03100; EC 3.4.21.89]
* lspA (STNY_R12430): signal peptidase II [K03101; EC 3.4.23.36]
* ffh (STNY_R12680): signal recognition particle subunit SRP54 [K03106; EC 3.6.5.4]
* ftsY (STNY_R16650): fused signal recognition particle receptor [K03110]
* tatA (STNY_R41740): sec-independent protein translocase protein TatA [K03116]
* tatB (STNY_R41730): sec-independent protein translocase protein TatB [K03117]
* tatC (STNY_R41720): sec-independent protein translocase protein TatC [K03118]
* yajC (STNY_R17280): preprotein translocase subunit YajC [K03210]
* yidC (STNY_R42300): YidC/Oxa1 family membrane protein insertase [K03217]

Name of this pathway: Protein export - Stenotrophomonas pavanii
KEGG pathway spaq03060
Class: Genetic Information Processing > Folding, sorting and degradation

The protein export is the active transport of proteins from the cytoplasm to the exterior of the cell, or to the periplasmic compartment in Gram-negative bacteria. The sec dependent pathway is the general protein export system that transports newly synthesized proteins into or across the cell membrane. The translocation channel is formed from a conserved trimeric membrane protein complex, called the Sec61/SecY complex. The twin-arginine translocation (Tat) pathway is another protein transport system that transports folded proteins in bacteria, archaea, and chloroplasts. Many Tat systems comprise three functionally different membrane proteins, TatA, TatB, and TatC, but TatA and TatE seem to have overlapping functions, with TatA having by far the more important role.
